EMBL GEMs Streptomyces pristinaespiralis HCCB 10218: Transport, extracellular
Organism: Streptomyces pristinaespiralis HCCB 10218
38 reactions and 30 genes.
The model file names no subsystems; reactions are grouped by the subsystem or pathway that their identifiers have in BiGG, VMH, KEGG or MetaCyc, so a group may be only a fragment of its pathway.

1. 4 aminobutyrate reversible transport in via proton symport
   4-Aminobutanoate [extracellular space] + H+ [extracellular space] <-> 4-Aminobutanoate [cytosol] + H+ [cytosol]
   Genes: WP_005317561.1

2. Acetoacetate transport via proton symport
   Acetoacetate [extracellular space] + H+ [extracellular space] <-> Acetoacetate [cytosol] + H+ [cytosol]

3. Acetaldehyde reversible transport
   Acetaldehyde [extracellular space] <-> Acetaldehyde [cytosol]
   Genes: none (spontaneous)

4. N-acetylneuraminate proton symport
   N-Acetylneuraminate [extracellular space] + H+ [extracellular space] -> N-Acetylneuraminate [cytosol] + H+ [cytosol]
   Genes: H3L99_RS05150 [WP_005320371_1]

5. Alanine-Sodium symporter
   L-Alanine [extracellular space] + Sodium [extracellular space] -> L-Alanine [cytosol] + Sodium [cytosol]
   Genes: H3L99_RS18745 [WP_005314620_1]

6. D arabinose reversible transport
   D Arabinose [extracellular space] <-> D Arabinose [cytosol]

7. L arganine reversible transport via proton symport
   L-Arginine [extracellular space] + H+ [extracellular space] -> L-Arginine [cytosol] + H+ [cytosol]
   Genes: H3L99_RS27980 [WP_005310527_1]

8. ARGtiDF
   L-Arginine [extracellular space] <-> L-Arginine [cytosol]
   Genes: H3L99_RS06225 [WP_005319949_1]

9. Benzoate transport (diffusion)
   Benzoate [extracellular space] <-> Benzoate [cytosol]
   Genes: none (spontaneous)

10. Citrate reversible transport via symport
   Citrate [extracellular space] + H+ [extracellular space] -> Citrate [cytosol] + H+ [cytosol]
   Genes: WP_005308311.1

11. CO2 transporter via diffusion
   CO2 [extracellular space] <-> CO2 [cytosol]
   Genes: none (spontaneous)

12. Deoxyadenosine transport in via proton symport
   Deoxyadenosine [extracellular space] + H+ [extracellular space] -> Deoxyadenosine [cytosol] + H+ [cytosol]
   Genes: H3L99_RS33935 [WP_053556677_1]

13. Deoxyribose transport via ABC system
   ATP [cytosol] + H2O [cytosol] + Deoxyribose [extracellular space] -> ADP [cytosol] + H+ [cytosol] + Phosphate [cytosol] + Deoxyribose [cytosol]
   Genes: rbsD [WP_005309292_1] and H3L99_RS30865 [WP_005309296_1] and H3L99_RS30860 [WP_005309298_1]

14. L-fucose transport via proton symport
   L-Fucose [extracellular space] + H+ [extracellular space] <-> L-Fucose [cytosol] + H+ [cytosol]

15. Glyceraldehyde facilitated diffusion
   D-Glyceraldehyde [extracellular space] <-> D-Glyceraldehyde [cytosol]
   Genes: H3L99_RS07275 [WP_005319503_1] or H3L99_RS00340 [WP_005322124_1]

16. Glycerol transport via channel
   Glycerol [cytosol] <-> Glycerol [extracellular space]
   Genes: H3L99_RS07275 [WP_005319503_1] or H3L99_RS05955 [WP_005320101_1] or H3L99_RS00340 [WP_005322124_1]

17. Guanosine transport in via proton symport
   Guanosine [extracellular space] + H+ [extracellular space] -> Guanosine [cytosol] + H+ [cytosol]
   Genes: H3L99_RS33935 [WP_053556677_1]

18. Guanine reversible transport via proton symport
   Guanine [extracellular space] + H+ [extracellular space] -> Guanine [cytosol] + H+ [cytosol]
   Genes: H3L99_RS24850 [WP_005311677_1]

19. H2O transport via diffusion
   H2O [extracellular space] <-> H2O [cytosol]
   Genes: none (spontaneous)

20. H2St
   Hydrogen sulfide [extracellular space] <-> Hydrogen sulfide [cytosol]
   Genes: none (spontaneous)

21. Hypoxanthine reversible transport via proton symport
   H+ [extracellular space] + Hypoxanthine [extracellular space] -> H+ [cytosol] + Hypoxanthine [cytosol]
   Genes: H3L99_RS24850 [WP_005311677_1]

22. Potassium reversible transport  via proton symport
   H+ [extracellular space] + Potassium [extracellular space] -> H+ [cytosol] + Potassium [cytosol]
   Genes: H3L99_RS05675 [WP_005320211_1]

23. L lactate reversible transport via proton symport
   H+ [extracellular space] + L-Lactate [extracellular space] <-> H+ [cytosol] + L-Lactate [cytosol]
   Genes: H3L99_RS06005 [WP_037775282_1]

24. LYStiDF
   L-Lysine [extracellular space] <-> L-Lysine [cytosol]
   Genes: H3L99_RS06225 [WP_005319949_1]

25. Sodium proton antiporter  HNA is 11
   Sodium [cytosol] + H+ [extracellular space] -> H+ [cytosol] + Sodium [extracellular space]
   Genes: H3L99_RS23845 [WP_037773778_1] or H3L99_RS12375 [WP_050791561_1] or H3L99_RS33050 [WP_053556690_1]

26. Ammonia reversible transport
   Ammonium [extracellular space] <-> Ammonium [cytosol]
   Genes: H3L99_RS25670 [WP_005311374_1] (can also be spontaneous)

27. NMN permease
   NMN [extracellular space] -> NMN [cytosol]
   Genes: pnuC [WP_037775072_1]

28. NO transport (diffusion)
   Nitric oxide [extracellular space] <-> Nitric oxide [cytosol]

29. O2 transport  diffusion
   O2 [extracellular space] <-> O2 [cytosol]
   Genes: none (spontaneous)

30. Ornithine transport via diffusion
   Ornithine [extracellular space] <-> Ornithine [cytosol]
   Genes: H3L99_RS06225 [WP_005319949_1]

31. Phosphate reversible transport via symport
   H+ [extracellular space] + Phosphate [extracellular space] <-> H+ [cytosol] + Phosphate [cytosol]
   Genes: H3L99_RS27050 [WP_005310855_1] or H3L99_RS16920 [WP_005315484_1]

32. Pantothenate reversible transport via proton symport
   H+ [extracellular space] + (R)-Pantothenate [extracellular space] <-> H+ [cytosol] + (R)-Pantothenate [cytosol]
   Genes: H3L99_RS08270 [WP_005319139_1]

33. L proline reversible transport via proton symport
   H+ [extracellular space] + L-Proline [extracellular space] <-> H+ [cytosol] + L-Proline [cytosol]
   Genes: H3L99_RS13675 [WP_005317008_1] or proP [WP_005317033_1] or H3L99_RS12940 [WP_005317321_1] or mctP [WP_037773784_1]

34. Pyruvate transport in via proton symport
   H+ [extracellular space] + Pyruvate [extracellular space] <-> H+ [cytosol] + Pyruvate [cytosol]
   Genes: H3L99_RS06005 [WP_037775282_1]

35. Spermidine transport out via proton antiport
   Spermidine [cytosol] + H+ [extracellular space] -> H+ [cytosol] + Spermidine [extracellular space]

36. Succinate transport via proton symport
   H+ [extracellular space] + Succinate [extracellular space] <-> H+ [cytosol] + Succinate [cytosol]
   Genes: H3L99_RS24730 [WP_005311725_1] or H3L99_RS20500 [WP_005313866_1]

37. Urea transport via facilitate diffusion
   Urea [extracellular space] <-> Urea [cytosol]
   Genes: H3L99_RS07275 [WP_005319503_1] or H3L99_RS00340 [WP_005322124_1]

38. Xanthosine transport in via proton symport
   H+ [extracellular space] + Xanthosine [extracellular space] <-> H+ [cytosol] + Xanthosine [cytosol]
   Genes: H3L99_RS33935 [WP_053556677_1]